One subsystem of EMBL GEMs Domibacillus aminovorans DSM 4337, a genome-scale metabolic model of Domibacillus aminovorans DSM 4337: 5 reactions and 1 gene.
The model file names no subsystems; reactions are grouped by the subsystem or pathway that their identifiers have in BiGG, VMH, KEGG or MetaCyc, so a group may be only a fragment of its pathway.

1. Nitrate reductase (Ubiquinol-8)
   Ubiquinol-8 [cytosol] + Nitrate [periplasm] -> Ubiquinone-8 [cytosol] + H2O [periplasm] + Nitrite [periplasm]

2. Nitrite Reductase (Ubiquinole-8, periplasm)
   3 Ubiquinol-8 [cytosol] + 2 H+ [periplasm] + Nitrite [periplasm] -> 3 Ubiquinone-8 [cytosol] + 2 H2O [periplasm] + Ammonium [periplasm]

3. Nitrite Reductase (Menaquinole-8, periplasm)
   3 Menaquinol 8 [cytosol] + 2 H+ [periplasm] + Nitrite [periplasm] -> 3 Menaquinone 8 [cytosol] + 2 H2O [periplasm] + Ammonium [periplasm]

4. Nitric oxide dioxygenase, EC 1.14.12.17
   NADH + 2 Nitric oxide + 2 O2 -> H+ + NAD+ + 2 Nitrate  (cytosol)
   Genes: WP_063974296.1

5. Nitric oxide dioxygenase, EC 1.14.12.17
   NADPH + 2 Nitric oxide + 2 O2 -> H+ + NADP+ + 2 Nitrate  (cytosol)
   Genes: WP_063974296.1

Subsystem: Nitrogen metabolism